Organism: Chlamydomonas reinhardtii
Source: MapMan bin assignment (PLAZA 5.0)

Subunit U2AF1/U2AF35 (1):
CHLRE_06g250950v5

Large subunit U2AF2/U2AF65 (2):
CHLRE_02g093975v5, CHLRE_09g391949v5

MapMan bin: RNA processing > pre-mRNA splicing > U2-type-intron-specific major spliceosome > U2 small nuclear ribonucleoprotein particle (snRNP) > U2AF pre-RNA splicing auxiliary factor heterodimer
Identifier: 16.2.1.2.11
Parent bin: RNA processing > pre-mRNA splicing > U2-type-intron-specific major spliceosome > U2 small nuclear ribonucleoprotein particle (snRNP)
Child terms with annotated genes: RNA processing > pre-mRNA splicing > U2-type-intron-specific major spliceosome > U2 small nuclear ribonucleoprotein particle (snRNP) > U2AF pre-RNA splicing auxiliary factor heterodimer > small subunit U2AF1/U2AF35 (1); RNA processing > pre-mRNA splicing > U2-type-intron-specific major spliceosome > U2 small nuclear ribonucleoprotein particle (snRNP) > U2AF pre-RNA splicing auxiliary factor heterodimer > large subunit U2AF2/U2AF65 (2)
